# A6IIS2
Organism: Rattus norvegicus (translated from human by orthology)
Evidence: text mining, prediction, high-throughput screens or automatic expansion of pathway diagrams; not curated as such by hand
Identifier: A6IIS2

Text-mined or predicted regulation:
- Transcription factors without a cited paper, each regulates transcription of A6IIS2: A0A8I5ZMQ8 [ARACNe-GTEx, PAZAR, DoRothEA confidence D]; E2f4, Ets1, Foxp1, Hnf4a, Tfap2c [PAZAR, DoRothEA confidence D]; Gtf2b [ENCODE-proximal]